Organism: Phyllostachys edulis
Source: MapMan bin assignment (PLAZA 5.0)

Genes assigned to this bin (13):
PH02Gene09808, PH02Gene10473, PH02Gene18078, PH02Gene19803, PH02Gene20841, PH02Gene21681, PH02Gene21682, PH02Gene29082, PH02Gene38725, PH02Gene39195, PH02Gene39200, PH02Gene47615, PH02Gene47617

MapMan bin: Carbohydrate metabolism > nucleotide sugar biosynthesis > UDP-D-glucuronic acid biosynthesis > UDP-D-glucose 6-dehydrogenase
Identifier: 3.13.3.1
Parent bin: Carbohydrate metabolism > nucleotide sugar biosynthesis > UDP-D-glucuronic acid biosynthesis
